MapMan bin: Amino acid metabolism > degradation > aromatic amino acid > tyrosine
Species: Spirodela polyrhiza
Database: MapMan bin assignment (PLAZA 5.0)
Identifier: 4.2.8.4
Parent bin: Amino acid metabolism > degradation > aromatic amino acid
Child terms with annotated genes: Amino acid metabolism > degradation > aromatic amino acid > tyrosine > tyrosine aminotransferase (TAT) (2); Amino acid metabolism > degradation > aromatic amino acid > tyrosine > homogentisate dioxygenase (1); Amino acid metabolism > degradation > aromatic amino acid > tyrosine > maleylacetoacetate isomerase (1); Amino acid metabolism > degradation > aromatic amino acid > tyrosine > fumarylacetoacetate hydrolase (FAH) (1)

Amino acid metabolism > degradation > aromatic amino acid > tyrosine > tyrosine aminotransferase (TAT) (2):
- Spipo18G0015300
- Spipo3G0044600

Amino acid metabolism > degradation > aromatic amino acid > tyrosine > homogentisate dioxygenase (1):
Spipo8G0047800

Amino acid metabolism > degradation > aromatic amino acid > tyrosine > maleylacetoacetate isomerase (1):
Spipo7G0054400

Amino acid metabolism > degradation > aromatic amino acid > tyrosine > fumarylacetoacetate hydrolase (FAH) (1):
- Spipo12G0029200
